One subsystem of Gut microbiome atlas model msp_1666, a genome-scale metabolic model of [Mollicutes] bacterium Phil14 (metagenomic species pangenome msp_1666): 4 reactions.
The model file names no subsystems; reactions are grouped by the subsystem or pathway that their identifiers have in BiGG, VMH, KEGG or MetaCyc, so a group may be only a fragment of its pathway.

reaction | equation | compartment | EC | gene rule | PMID
Isocitrate:NADP+ oxidoreductase (decarboxylating) | NADP + Isocitrate -> NADPH + CO2 + 2-Oxoglutarate | cytosol | 1.1.1.42 | - | -
Glutathione:hydrogen-peroxide oxidoreductase | H2O2 + 2 GSH -> 2 H2O + Oxidized glutathione | cytosol | 1.11.1.9 | - | -
glutathione hydralase (periplasmic) | H2O + GSH <-> L-Glutamate + Cys-Gly | cytosol | 2.3.2.2, 3.4.11.4 | - | -
membrane alanyl aminopeptidase | H2O + Cys-Gly <-> Glycine + L-Cysteine | cytosol | 3.4.11.2, 3.4.11.1, 3.4.11.23, 3.4.13.3 | - | -

Subsystem: Glutathione metabolism